Organism: Azospirillum palustre. Proteins placed by automatic annotation (unreviewed entries).

Sub-pathway: formate from formaldehyde (H(4)MPT route)
Step 3 of 5: methenyltetrahydromethanopterin cyclohydrolase (EC 3.5.4.27). Genes: mch (CRT60_21010, A0A2B8BCV0), mch (CRT60_13635, A0A2B8BIU1)
  5,10-methenyl-5,6,7,8-tetrahydromethanopterin + H2O = N(5)-formyl-5,6,7,8-tetrahydromethanopterin + H(+) [RHEA:19053]
Step 4 of 5: formylmethanofuran--tetrahydromethanopterin N-formyltransferase (EC 2.3.1.101). Genes: fhcD (CRT60_20980, A0A2B8BCV1), fhcD (CRT60_13610, A0A2B8BJM1)
  N-formylmethanofuran + 5,6,7,8-tetrahydromethanopterin + H(+) = N(5)-formyl-5,6,7,8-tetrahydromethanopterin + methanofuran [RHEA:18061]

Pathway: formaldehyde degradation (one-carbon metabolism) in Azospirillum palustre.
